chorismate biosynthesis I

Organism: Eutrema salsugineum
Source: EsalsugineumCyc enzyme list, placed on PMN pathways by enzyme name (computationally predicted pathway/genome database)

Reaction steps:
[3-dehydroquinate biosynthesis I]
1. phosphoenolpyruvate + D-erythrose 4-phosphate + H2O => 3-deoxy-D-arabino-heptulosonate 7-phosphate + phosphate (EC 2.5.1.54; DAHPSYN-RXN)
   enzyme: 3-deoxy-7-phosphoheptulonate synthase, encoded by THHALV10007380M.G, THHALV10024923M.G, THHALV10024959M.G
2. 3-deoxy-D-arabino-heptulosonate 7-phosphate => 3-dehydroquinate + phosphate (EC 4.2.3.4; 3-DEHYDROQUINATE-SYNTHASE-RXN)
   enzyme: 3-dehydroquinate synthase, encoded by THHALV10004219M.G
[chorismate biosynthesis from 3-dehydroquinate]
3. 3-dehydroquinate => H2O + 3-dehydroshikimate (EC 4.2.1.10; 3-DEHYDROQUINATE-DEHYDRATASE-RXN)
   enzyme: 3-dehydroquinate dehydratase, encoded by THHALV10020322M.G
4. H+ + 3-dehydroshikimate + NADPH => shikimate + NADP+ (EC 1.1.1.25; SHIKIMATE-5-DEHYDROGENASE-RXN)
   enzyme: shikimate dehydrogenase, encoded by THHALV10020322M.G
5. shikimate + ATP => H+ + shikimate 3-phosphate + ADP (EC 2.7.1.71; SHIKIMATE-KINASE-RXN)
   enzyme: shikimate kinase, encoded by THHALV10000262M.G
6. shikimate 3-phosphate + phosphoenolpyruvate => 5-enolpyruvoyl-shikimate 3-phosphate + phosphate (EC 2.5.1.19; 2.5.1.19-RXN)
   enzyme: 3-phosphoshikimate 1-carboxyvinyltransferase, encoded by THHALV10001404M.G
7. 5-enolpyruvoyl-shikimate 3-phosphate => phosphate + chorismate (EC 4.2.3.5; CHORISMATE-SYNTHASE-RXN)
   enzyme: chorismate synthase, encoded by THHALV10011486M.G

Genes (8): THHALV10007380M.G, THHALV10024923M.G, THHALV10024959M.G, THHALV10004219M.G, THHALV10020322M.G, THHALV10000262M.G, THHALV10001404M.G, THHALV10011486M.G

Identifier: ARO-PWY
Synonyms: aromatic amino acid biosynthesis; shikimate pathway
Pathway class: Chorismate Biosynthesis
Sub-pathways: chorismate biosynthesis from 3-dehydroquinate; 3-dehydroquinate biosynthesis I
Linked pathways: D-erythrose 4-phosphate -> pentose phosphate pathway (non-oxidative branch)
Evidence in the reference record: computational

Summary (from the reference record of this pathway):
Chorismate is an important intermediate that leads to the biosyntrhesis of several essential metabolites, including the aromatic amino acids L-phenylalanine, L-tyrosine and L-tryptophan, vitamins E and K, ubiquinone and certain siderophores [PMID 4200844, 2279393]. In this pathway, which is often referred to as the shikimate pathway, chorismate is synthesized from the central metabolite D-erythrose 4-phosphate. The pathway is found in prokaryotes (mostly bacteria) and several eukaryotes, including ascomycete fungi, apicomplexans, plants and algae [PMID 16963634]. The presence of the pathway in many parasites and pathogens, but not in metazoa, makes it a prime drug target [PMID 17348836]. The broad-spectrum systemic herbicide glyphosate, which is used to kill weeds (known best under the tradename Roundup) is an inhibitor of the enzyme 5-enolpyruvylshikimate-3-phosphate synthase (EC 2.5.1.19), which catalyzes a reaction in the pathway (the condensation of shikimate 3-phosphate and phosphoenolpyruvate to form 5-enolpyruvoyl-shikimate 3-phosphate). The organization and structure of the shikimate pathway enzymes varies between taxonomic groups [PMID 2824247], with a differential distribution of fused genes. In most prokaryotes the seven shikimate pathway enzymes are encoded as separate polypeptides. The plant enzymes (which are nucleus encoded, but assumed to function within the plastid) are also encoded as separate polypeptides, with the exception of AroD and AroE that have fused to a single bifunctional polypeptide. In contrast, all fungi, as well as the apicomplexan Toxoplasma gondii, possess a pentafunctional supergene which includes conserved domains homologous to the genes (in fusion order) AroB, AroA, AroL/K, AroD, and AroE [PMID 2825635, 14711585]. In Escherichia coli, the first reaction in the pathway is catalyzed by three separate enzymes, each of which is subject to feedback inhibition by one of the three amino acids that are synthesized from chorismate - L-phenylalanine, L-tyrosine and L-tryptophan. The enzyme subject to regulation by tryptophan (encoded by aroH) cannot be inhibited more than 60 percent, ensuring that sufficient enzymatic activity is present to permit synthesis of the other four metabolites synthesized from chorismate even in the presence of all three amino acids.
